3-deoxy-D-manno-octulosonate biosynthesis in Weissella thailandensis

Class: Carbohydrate biosynthesis. Proteins placed by automatic annotation (unreviewed entries).

Sub-pathway: 3-deoxy-D-manno-octulosonate from D-ribulose 5-phosphate
Step 2 of 3: 3-deoxy-8-phosphooctulonate synthase (EC 2.5.1.55). Genes: FOL01_1689 (A0A1L6RDH3)
  D-arabinose 5-phosphate + phosphoenolpyruvate + H2O = 3-deoxy-alpha-D-manno-2-octulosonate-8-phosphate + phosphate [RHEA:14053]
